# Coenzyme metabolism > coenzyme A biosynthesis > pantothenate biosynthesis

Organism: Panicum hallii
Source: MapMan bin assignment (PLAZA 5.0)

Coenzyme metabolism > coenzyme A biosynthesis > pantothenate biosynthesis > ketopantoate hydroxymethyltransferase (2):
- Pahal.5G528500
- Pahal.5G528600

Coenzyme metabolism > coenzyme A biosynthesis > pantothenate biosynthesis > pantoate:beta-alanine ligase (2):
- Pahal.9G008500
- Pahal.9G012100

Identifier: 7.4.1
Parent bin: Coenzyme metabolism > coenzyme A biosynthesis
Child terms with annotated genes: Coenzyme metabolism > coenzyme A biosynthesis > pantothenate biosynthesis > ketopantoate hydroxymethyltransferase (2); Coenzyme metabolism > coenzyme A biosynthesis > pantothenate biosynthesis > pantoate:beta-alanine ligase (2)
